Organism: Roseateles toxinivorans. Proteins placed by automatic annotation (unreviewed entries).

Other members. Genes: acpP (DES47_103431, A0A4R6QMU7)

Pathway: KDO(2)-lipid A biosynthesis (glycolipid biosynthesis) in Roseateles toxinivorans.
